L-cysteine biosynthesis in Salmo trutta

Class: Amino-acid biosynthesis. Proteins placed by automatic annotation (unreviewed entries).

Sub-pathway: L-cysteine from L-homocysteine and L-serine
Step 1 of 2: cystathionine beta-synthase (EC 4.2.1.22). Genes: CBS (A0A673Y737), LOC115182132 (A0A674C0Y8)
  L-homocysteine + L-serine = L,L-cystathionine + H2O [RHEA:10112]
Step 2 of 2: cystathionine gamma-lyase (EC 4.4.1.1); homocysteine desulfhydrase (EC 4.4.1.2). Genes: CTH (A0A673YMF1)
  L,L-cystathionine + H2O = 2-oxobutanoate + L-cysteine + NH4(+) [RHEA:14005]
  L-homocysteine + H2O = 2-oxobutanoate + hydrogen sulfide + NH4(+) + H(+) [RHEA:14501]
  L-homoserine = 2-oxobutanoate + NH4(+) [RHEA:24923]
  L-cysteine + H2O = hydrogen sulfide + pyruvate + NH4(+) + H(+) [RHEA:24931]
  L-selenocystathionine + H2O = L-selenocysteine + 2-oxobutanoate + NH4(+) [RHEA:31151]
Step 2 of 2: cystathionine gamma-lyase (EC 4.4.1.1); homocysteine desulfhydrase (EC 4.4.1.2). Genes: CTH (A0A673YLU7)
  L,L-cystathionine + H2O = 2-oxobutanoate + L-cysteine + NH4(+) [RHEA:14005]
  L-homocysteine + H2O = 2-oxobutanoate + hydrogen sulfide + NH4(+) + H(+) [RHEA:14501]
  L-cysteine + H2O = hydrogen sulfide + pyruvate + NH4(+) + H(+) [RHEA:24931]
  L-homoserine = 2-oxobutanoate + NH4(+) [RHEA:24923]
  L-selenocystathionine + H2O = L-selenocysteine + 2-oxobutanoate + NH4(+) [RHEA:31151]
Step 2 of 2: cystathionine gamma-lyase (EC 4.4.1.1); homocysteine desulfhydrase (EC 4.4.1.2). Genes: CTH (A0A673YMA5)
  L,L-cystathionine + H2O = 2-oxobutanoate + L-cysteine + NH4(+) [RHEA:14005]
  L-homoserine = 2-oxobutanoate + NH4(+) [RHEA:24923]
  L-homocysteine + H2O = 2-oxobutanoate + hydrogen sulfide + NH4(+) + H(+) [RHEA:14501]
  L-cysteine + H2O = hydrogen sulfide + pyruvate + NH4(+) + H(+) [RHEA:24931]
  L-selenocystathionine + H2O = L-selenocysteine + 2-oxobutanoate + NH4(+) [RHEA:31151]
Step 2 of 2: cystathionine gamma-lyase (EC 4.4.1.1); homocysteine desulfhydrase (EC 4.4.1.2). Genes: CTH (A0A673YLQ3)
  L,L-cystathionine + H2O = 2-oxobutanoate + L-cysteine + NH4(+) [RHEA:14005]
  L-homoserine = 2-oxobutanoate + NH4(+) [RHEA:24923]
  L-cysteine + H2O = hydrogen sulfide + pyruvate + NH4(+) + H(+) [RHEA:24931]
  L-homocysteine + H2O = 2-oxobutanoate + hydrogen sulfide + NH4(+) + H(+) [RHEA:14501]
  L-selenocystathionine + H2O = L-selenocysteine + 2-oxobutanoate + NH4(+) [RHEA:31151]
Step 2 of 2: cystathionine gamma-lyase (EC 4.4.1.1); homocysteine desulfhydrase (EC 4.4.1.2). Genes: CTH (A0A673YPY6)
  L,L-cystathionine + H2O = 2-oxobutanoate + L-cysteine + NH4(+) [RHEA:14005]
  L-cysteine + H2O = hydrogen sulfide + pyruvate + NH4(+) + H(+) [RHEA:24931]
  L-homoserine = 2-oxobutanoate + NH4(+) [RHEA:24923]
  L-homocysteine + H2O = 2-oxobutanoate + hydrogen sulfide + NH4(+) + H(+) [RHEA:14501]
  L-selenocystathionine + H2O = L-selenocysteine + 2-oxobutanoate + NH4(+) [RHEA:31151]
